S-adenosylmethioninamine biosynthesis in Lucilia cuprina

Class: Amine and polyamine biosynthesis. Proteins placed by automatic annotation (unreviewed entries).

Sub-pathway: S-adenosylmethioninamine from S-adenosyl-L-methionine
Step 1 of 1: adenosylmethionine decarboxylase (EC 4.1.1.50). Genes: FF38_08240 (A0A0L0C121)
  S-adenosyl-L-methionine + H(+) = S-adenosyl 3-(methylsulfanyl)propylamine + CO2 [RHEA:15981]
